Lipoprotein biosynthesis (diacylglyceryl transfer) in Levilactobacillus namurensis DSM 19117

Class: Protein modification. Proteins placed by automatic annotation (unreviewed entries).

Member: phosphatidylglycerol--prolipoprotein diacylglyceryl transferase (EC 2.5.1.145). Genes: lgt (FD30_GL001577, A0A0R1JY22)
  L-cysteinyl-[prolipoprotein] + a 1,2-diacyl-sn-glycero-3-phospho-(1'-sn-glycerol) = an S-1,2-diacyl-sn-glyceryl-L-cysteinyl-[prolipoprotein] + sn-glycerol 1-phosphate + H(+) [RHEA:56712]
